Hexose metabolism in Roseimaritima multifibrata

Class: Carbohydrate metabolism. Proteins placed by automatic annotation (unreviewed entries).

Member: aldose 1-epimerase (EC 5.1.3.3). Genes: mro_1 (FF011L_14860, A0A517MD79), mro_2 (FF011L_26370, A0A517MG55)
  alpha-D-glucose = beta-D-glucose [RHEA:10264]
